Organism: Carica papaya
Source: MapMan bin assignment (PLAZA 5.0)

Genes assigned to this bin (5):
Cpa.g.sc13.99, Cpa.g.sc157.62, Cpa.g.sc317.5, Cpa.g.sc112.31, Cpa.g.sc317.7

MapMan bin: Lipid metabolism > lipid degradation > phospholipase activities > phospholipase C activities > phospholipase C (nPLC)
Identifier: 5.7.2.3.1
Parent bin: Lipid metabolism > lipid degradation > phospholipase activities > phospholipase C activities
